Multi-process regulation > phosphatidylinositol and inositol phosphate system > degradation > SAC phosphoinositide phosphatase activities
Lupinus albus, MapMan bin assignment (PLAZA 5.0)

Identifier: 27.5.2.7
Parent bin: Multi-process regulation > phosphatidylinositol and inositol phosphate system > degradation
Child terms with annotated genes: Multi-process regulation > phosphatidylinositol and inositol phosphate system > degradation > SAC phosphoinositide phosphatase activities > SAC-group-I phosphoinositide 3,5-phosphatase (7); Multi-process regulation > phosphatidylinositol and inositol phosphate system > degradation > SAC phosphoinositide phosphatase activities > SAC-group-II  phosphoinositide 3-/4-phosphatase (7); Multi-process regulation > phosphatidylinositol and inositol phosphate system > degradation > SAC phosphoinositide phosphatase activities > SAC-group-III phosphoinositide phosphatase (1)

Multi-process regulation > phosphatidylinositol and inositol phosphate system > degradation > SAC phosphoinositide phosphatase activities > SAC-group-I phosphoinositide 3,5-phosphatase (7):
- Lalb_Chr18g0044911
- Lalb_Chr07g0181421
- Lalb_Chr04g0261161
- Lalb_Chr01g0000111
- Lalb_Chr12g0200351
- Lalb_Chr17g0343351
- Lalb_Chr10g0101211

Multi-process regulation > phosphatidylinositol and inositol phosphate system > degradation > SAC phosphoinositide phosphatase activities > SAC-group-II  phosphoinositide 3-/4-phosphatase (7):
- Lalb_Chr01g0023001
- Lalb_Chr01g0023011
- Lalb_Chr03g0043191
- Lalb_Chr05g0211871
- Lalb_Chr09g0334321
- Lalb_Chr09g0334331
- Lalb_Chr16g0377231

Multi-process regulation > phosphatidylinositol and inositol phosphate system > degradation > SAC phosphoinositide phosphatase activities > SAC-group-III phosphoinositide phosphatase (1):
Lalb_Chr16g0384381
